Organism: Populus trichocarpa
Source: MapMan bin assignment (PLAZA 5.0)

Genes assigned to this bin (1):
- LOC7454452 (E3 SUMO-protein ligase MMS21)

MapMan bin: DNA damage response > homologous recombination repair (HR) > Smc5-Smc6 complex > NSE2-SMC5-SMC6 subcomplex > SUMO-ligase component HYP2/NSE2
Identifier: 14.3.6.1.3
Parent bin: DNA damage response > homologous recombination repair (HR) > Smc5-Smc6 complex > NSE2-SMC5-SMC6 subcomplex
